Protein homeostasis > ubiquitin-proteasome system > 26S proteasome > 20S core particle > beta-type components > component beta type-3
Lupinus albus, MapMan bin assignment (PLAZA 5.0)

Identifier: 19.2.5.1.2.3
Parent bin: Protein homeostasis > ubiquitin-proteasome system > 26S proteasome > 20S core particle > beta-type components

Genes assigned to this bin (2):
- Lalb_Chr14g0363021
- Lalb_Chr23g0271041
